Prephenate biosynthesis in Phytopseudomonas argentinensis

Class: Metabolic intermediate biosynthesis. Proteins placed by automatic annotation (unreviewed entries).

Sub-pathway: prephenate from chorismate
Step 1 of 1: chorismate mutase (EC 5.4.99.5); prephenate dehydratase (EC 4.2.1.51). Genes: SAMN05216602_2885 (A0A1I3L3N5)
  chorismate = prephenate [RHEA:13897]
  prephenate + H(+) = 3-phenylpyruvate + CO2 + H2O [RHEA:21648]
